Organism: Arcobacter nitrofigilis DSM 7299, genome GCF_000092245.1 (Campylobacterota); 9 of 9 orthologous groups of one pathway present.

- LpxA, Acyl-[acyl carrier protein]--UDP-N-acetylglucosamine O-acyltransferase (COG1043; EC 2.3.1.129): ARNIT_RS15115 (WP_013136799.1, 262 aa)
- LpxC, UDP-3-O-acyl-N-acetylglucosamine deacetylase (COG0774; EC 3.5.1.108): ARNIT_RS02390 (WP_013134286.1, 302 aa)
- LpxD, UDP-3-O-[3-hydroxymyristoyl] glucosamine N-acyltransferase (COG1044; EC 2.3.1.191): ARNIT_RS08875 (WP_013135581.1, 313 aa)
- LpxB, Lipid A disaccharide synthetase (COG0763; EC 2.4.1.182): ARNIT_RS15105 (WP_013136797.1, 347 aa)
- LpxK, Tetraacyldisaccharide-1-P 4'-kinase (Lipid A 4'-kinase) (COG1663; EC 2.7.1.130): ARNIT_RS09325 (WP_013135672.1, 319 aa)
- KdsA, 3-deoxy-D-manno-octulosonic acid (KDO) 8-phosphate synthase (COG2877; EC 2.5.1.55): ARNIT_RS11400 (WP_013136085.1, 266 aa)
- KdsB, CMP-2-keto-3-deoxyoctulosonic acid synthetase (COG1212; EC 2.7.7.38): ARNIT_RS08260 (WP_013135455.1, 241 aa)
- KdtA, 3-deoxy-D-manno-octulosonic-acid transferase (COG1519; EC 2.4.99.12;EC 2.4.99.13): ARNIT_RS16695 (WP_223294339.1, 198 aa), ARNIT_RS16700 (WP_223294340.1, 205 aa)
- LpxP, Palmitoleoyl-ACP: Kdo2-lipid-IV acyltransferase (COG1560; EC 2.3.1.242): ARNIT_RS11190 (WP_013136047.1, 296 aa)

Pathway or system: Lipid A biosynthesis.
